One subsystem of 2528037.3 (emmamglass/ProbioticsAndWomensHealth), a genome-scale metabolic model of Eikenella exigua: 8 reactions and 2 genes.
The model file names no subsystems; reactions are grouped by the subsystem or pathway that their identifiers have in BiGG, VMH, KEGG or MetaCyc, so a group may be only a fragment of its pathway.
Gene identifiers with a prefix, such as ter:Tery_5033, appear to be sequence matches in KEGG and can belong to other species.

reaction | equation | compartment | EC | gene rule | PMID
Palmitoyl-Coa Deacylase | H2O + Palmitoyl-CoA => CoA + H+ + Palmitate | cytosol | 3.1.2.2, 3.1.2.22 | ter:Tery_5033 | -
Enoyl-Coa Hydratase (C8:0) | (S)-Hydroxyoctanoyl-CoA <=> H2O + (2E)-Octenoyl-CoA | cytosol | 4.2.1.17, 4.2.1.74 | dex:HWD60_13890 | -
Enoyl-Coa Hydratase (C6:0) | (S)-Hydroxyhexanoyl-CoA <=> H2O + (2E)-Hexenoyl-CoA | cytosol | 4.2.1.-, 4.2.1.17, 4.2.1.74 | dex:HWD60_13890 | -
Enoyl-Coa Hydratase (C14:0) | (S)-3-Hydroxytetradecanoyl-CoA <=> H2O + (2E)-Tetradecenoyl-CoA | cytosol | 4.2.1.17, 4.2.1.74 | dex:HWD60_13890 | -
Enoyl-Coa Hydratase (C12:0) | (S)-3-Hydroxydodecanoyl-CoA <=> H2O + (2E)-Dodecenoyl-CoA | cytosol | 4.2.1.17, 4.2.1.74 | dex:HWD60_13890 | -
Enoyl-Coa Hydratase (C10:0) | (S)-Hydroxydecanoyl-CoA <=> H2O + (2E)-Decenoyl-CoA | cytosol | 4.2.1.17, 4.2.1.74 | dex:HWD60_13890 | -
(3S)-3-Hydroxyacyl-CoA hydro-lyase | (S)-3-Hydroxyacyl-CoA <=> trans-2-Enoyl-CoA + H2O | cytosol | 4.2.1.-, 4.2.1.134, 4.2.1.17 | dex:HWD60_13890 | -
Enoyl-Coa Hydratase (C16:0) | (S)-3-Hydroxyhexadecanoyl-CoA <=> H2O + (2E)-Hexadecenoyl-CoA | cytosol | 4.2.1.17, 4.2.1.74 | dex:HWD60_13890 | -

Subsystem: Fatty acid elongation